FoF1-type ATP synthase in Roseimaritima ulvae UC8

Genome GCF_008065135.1 (Planctomycetota); 9 of 12 orthologous groups present.

- AtpA, FoF1-type ATP synthase, alpha subunit (COG0056; EC 7.1.2.2): UC8_RS11015 (WP_068142534.1, 505 aa)
- AtpD, FoF1-type ATP synthase, beta subunit (COG0055; EC 7.1.2.2): UC8_RS11030 (WP_068142537.1, 483 aa)
- AtpG, FoF1-type ATP synthase, gamma subunit (COG0224; EC 7.1.2.2): UC8_RS11025 (WP_068142536.1, 294 aa)
- AtpH, FoF1-type ATP synthase, delta subunit (COG0712; EC 7.1.2.2): UC8_RS11010 (WP_238388965.1, 214 aa)
- AtpC, FoF1-type ATP synthase, epsilon subunit (COG0355; EC 7.1.2.2): UC8_RS11035 (WP_068142538.1, 128 aa)
- AtpB, FoF1-type ATP synthase, membrane subunit a (COG0356; EC 7.1.2.2): UC8_RS10995 (WP_238388964.1, 349 aa)
- AtpF, FoF1-type ATP synthase, membrane subunit b or b' (COG0711; EC 7.1.2.2): UC8_RS11005 (WP_068142533.1, 228 aa)
- AtpE, FoF1-type ATP synthase, membrane subunit c/Archaeal/vacuolar-type H+-ATPase, subunit K (COG0636; EC 7.1.2.2): UC8_RS11000 (WP_068142532.1, 88 aa)
- AtpZ, FoF1-type ATP synthase AtpZ/Atp1/AtpQ subunit, putative Ca2+/Mg2+ transporter (COG5336; EC 7.1.2.2): UC8_RS10985 (WP_068142530.1, 69 aa)
Not found in this genome: AtpI (COG3312), Atp1 (COG5756), AtpR (COG5757)
